XMP biosynthesis via de novo pathway in Staphylococcus intermedius NCTC 11048

Class: Purine metabolism. Proteins placed by automatic annotation (unreviewed entries).

Sub-pathway: XMP from IMP
Step 1 of 1: IMP dehydrogenase (EC 1.1.1.205). Genes: guaB (NCTC11048_00327, A0A380G4S6)
  IMP + NAD(+) + H2O = XMP + NADH + H(+) [RHEA:11708]
